A KEGG organism pathway
Organism: Serratia surfactantfaciens (Prokaryotes > Bacteria > Enterobacteria > Serratia)
Genes are placed on KEGG's reference pathway by orthology. The organism may not use every step.
Only part of this genome's gene assignments is listed here.

Genes:
  ATE40_010400: alanine racemase [K01775; EC 5.1.1.1]
  ATE40_018640: alanine racemase [K01775; EC 5.1.1.1]
  ddl (ATE40_000370): D-alanine--D-alanine ligase [K01921; EC 6.3.2.4]
  ATE40_003510: D-alanine--D-alanine ligase A [K01921; EC 6.3.2.4]

This pathway is Vancomycin resistance - Serratia surfactantfaciens.
KEGG pathway ssur01502
Class: Human Diseases > Drug resistance: antimicrobial
